Pentose phosphate pathway in Scardovia inopinata JCM 12537

Genome GCF_001042695.1 (Actinomycetota); 7 of 8 orthologous groups present.

- Zwf, Glucose-6-phosphate dehydrogenase (COG0364; EC 1.1.1.49): SCIP_RS00235 (WP_006292479.1, 515 aa)
  D-glucose 6-phosphate + NADP(+) = 6-phospho-D-glucono-1,5-lactone + NADPH + H(+)
- Pgl, 6-phosphogluconolactonase (COG0363; EC 3.1.1.31): SCIP_RS00225 (WP_006292477.1, 283 aa)
  6-phospho-D-glucono-1,5-lactone + H2O = 6-phospho-D-gluconate + H(+)
- Gnd, 6-phosphogluconate dehydrogenase (COG0362; EC 1.1.1.44): SCIP_RS00210 (WP_048349239.1, 498 aa)
  6-phospho-D-gluconate + NADP(+) = D-ribulose 5-phosphate + CO2 + NADPH
- Rpe, Ribulose-5-phosphate 3-epimerase (COG0036; EC 5.1.3.1): SCIP_RS03665 (WP_006293168.1, 221 aa)
  D-ribulose 5-phosphate = D-xylulose 5-phosphate
- RpiA, Ribose 5-phosphate isomerase A (COG0120; EC 5.3.1.6): SCIP_RS05230 (WP_040591335.1, 234 aa)
  aldehydo-D-ribose 5-phosphate = D-ribulose 5-phosphate
- TktA, Transketolase (COG0021; EC 2.2.1.1): SCIP_RS03385 (WP_006293115.1, 698 aa)
  D-sedoheptulose 7-phosphate + D-glyceraldehyde 3-phosphate = aldehydo-D-ribose 5-phosphate + D-xylulose 5-phosphate
- TalB, Transaldolase (COG0176; EC 2.2.1.2): SCIP_RS03380 (WP_006293114.1, 369 aa)
  D-sedoheptulose 7-phosphate + D-glyceraldehyde 3-phosphate = D-erythrose 4-phosphate + beta-D-fructose 6-phosphate
Not found in this genome: RpiB (COG0698)
